Organism: Mus musculus (translated from human by orthology)
Evidence: text mining, prediction, high-throughput screens or automatic expansion of pathway diagrams; not curated as such by hand

Text-mined or predicted regulation:
1. Transcription factors without a cited paper, each regulates transcription of [this gene product]: Batf, Bcl6, Bhlhe22, Myb, Nfkb1, Nfkb2, Nr2f6, Vdr, Zeb1 [ReMap, DoRothEA confidence D]; Cebpa, Ctcf, Egr1, Esr1, Ets1, Fos, Hnf4a, Stat1, Tfap2c [PAZAR, DoRothEA confidence D]

Target: Srp14
Identifier: P16254
Protein name: Signal recognition particle 14 kDa protein